Oxidoreductases: acting on single donors with incorporation of molecular oxygen (oxygenases). The oxygen incorporated need not be derived from O2 (EC 1.13) in the metabolic network bigg_iMM1415 of Mus musculus (Mouse)

- Homogentisateoxygen 1 2 oxidoreductase decyclizing (HGNTOR): homogentisate + O2 => 4-maleylacetoacetate + H(+) [cytoplasm]. Genes: Hgd. EC 1.13.11.5
- 5-Hydroxytryptamine:oxygen 2,3-dioxygenase (indole-decyclizing) (SRTN23OX): serotonin + O2 => H(+) + formyl-5-hydroxykynurenamine [cytoplasm]. Genes: Ido1. EC 1.13.11.52
- Arachidonate 12-lipoxygenase R (ALOX12R): (5Z,8Z,11Z,14Z)-eicosatetraenoate + O2 => (12R)-hydroperoxy-(5Z,8Z,10E,14Z)-eicosatetraenoate [cytoplasm]. Genes: Alox12b. EC 1.13.11.-
- Phenylpyruvate:oxygen oxidoreductase (hydroxylating,decarboxylating) (PPOR): 3-phenylpyruvate + O2 => CO2 + (2-hydroxyphenyl)acetate [cytoplasm]. Genes: Hpd. EC 1.13.11.27
- Melatonin:oxygen 2,3-dioxygenase (indole-decyclizing) (MELATN23DOX): melatonin + O2 => N-gamma-Acetyl-N-2-Formyl-5-Methoxykynurenamine [cytoplasm]. Genes: Ido1. EC 1.13.11.52
- L Tryptophanoxygen 2 3 oxidoreductase decyclizing (TRPO2): L-tryptophan + O2 => N-formylkynurenine [cytoplasm]. Genes: Tdo2. EC 1.13.11.11
- Arachidonate 5-lipoxygenase (ALOX5): (5Z,8Z,11Z,14Z)-eicosatetraenoate + O2 => (5S)-hydroperoxy-(6E,8Z,11Z,14Z)-eicosatetraenoate [cytoplasm]. Genes: Alox5. EC 1.13.11.34
- Arachidonate 5-lipoxygenase (ALOX52): (5S)-hydroperoxy-(6E,8Z,11Z,14Z)-eicosatetraenoate => leukotriene A4 + H2O [cytoplasm]. Genes: Alox5. EC 1.13.11.34
- Beta-Carotene dioxygenase (BCDO): all-trans-beta-carotene + O2 => 2 all-trans-retinal [cytoplasm]. Genes: Bco1. EC 1.13.11.63
- Myo-Inositol:oxygen oxidoreductase (INOSTO): myo-inositol + O2 => D-glucuronate + H(+) + H2O [cytoplasm]. Genes: Miox. EC 1.13.99.1
- Arachidonate 15-lipoxygenase (ALOX15): (5Z,8Z,11Z,14Z)-eicosatetraenoate + O2 => (15S)-hydroperoxy-(5Z,8Z,11Z,13E)-eicosatetraenoate [cytoplasm]. Genes: Alox8 or Alox15. EC 1.13.11.33, 1.13.11.12
- 3 hydroxyanthranilate 3 4 dioxygenase (3HAO): 3-hydroxyanthranilate + O2 => (2Z,4Z)-2-amino-3-carboxymuconate 6-semialdehyde [cytoplasm]. Genes: Haao. EC 1.13.11.6
- Arachidonate 12-lipoxygenase (ALOX12): (5Z,8Z,11Z,14Z)-eicosatetraenoate + O2 => (12S)-hydroperoxy-(5Z,8Z,10E,14Z)-eicosatetraenoate [cytoplasm]. Genes: Alox12. EC 1.13.11.31
- 4 Hydroxyphenylpyruvateoxygen oxidoreductase (34HPPOR): 3-(4-hydroxyphenyl)pyruvate + O2 => CO2 + homogentisate [cytoplasm]. Genes: Hpd. EC 1.13.11.27
- 5-Hydroxy-L-tryptophan:oxygen 2,3-dioxygenase (indole-decyclizing) (5HTRPDOX): 5-hydroxytryptophan + O2 => 5-hydroxy-N-formyl-L-kynurenine [cytoplasm]. Genes: Ido1. EC 1.13.11.52
- Cysteamine oxygenase (CYSAMO): cysteamine + O2 => H(+) + hypotaurine [cytoplasm]. EC 1.13.11.19
- Cysteine oxidase (CYSO): O2 + L-cysteine => 3-sulfino-L-alanine + H(+) [cytoplasm]. Genes: Cdo1. EC 1.13.11.20
